External stimuli response > pathogen > defense mechanisms
Cucumis sativus L., MapMan bin assignment (PLAZA 5.0)

Identifier: 26.9.3
Parent bin: External stimuli response > pathogen
Child terms with annotated genes: External stimuli response > pathogen > defense mechanisms > systemic acquired resistance (SAR) (34); External stimuli response > pathogen > defense mechanisms > defensin activities (5); External stimuli response > pathogen > defense mechanisms > WRKY33-dependent plant immunity (7); External stimuli response > pathogen > defense mechanisms > pathogen polygalacturonase inhibitor (PGIP) (2)

External stimuli response > pathogen > defense mechanisms > systemic acquired resistance (SAR) (34):
CsaV3_1G038400, CsaV3_UNG037200, CsaV3_1G031390, CsaV3_1G038390, CsaV3_2G033650, CsaV3_3G047160, CsaV3_1G038520, CsaV3_1G006760, CsaV3_3G017540, CsaV3_5G013020, CsaV3_UNG037190, CsaV3_6G003360, CsaV3_UNG029150, CsaV3_6G035810, CsaV3_1G038580, CsaV3_1G038550, CsaV3_4G030820, CsaV3_UNG029160, CsaV3_UNG025150, CsaV3_3G040130, CsaV3_2G006890, CsaV3_1G038370, CsaV3_5G013030, CsaV3_5G036870, CsaV3_1G038360,
CsaV3_UNG027150, CsaV3_UNG039210, CsaV3_5G013040, CsaV3_1G038350, CsaV3_1G038380, CsaV3_1G038570, CsaV3_1G038540, CsaV3_1G001770, CsaV3_1G012630

External stimuli response > pathogen > defense mechanisms > defensin activities (5):
- CsaV3_2G008640
- CsaV3_2G019810
- CsaV3_3G044510
- CsaV3_5G037810
- CsaV3_5G037820

External stimuli response > pathogen > defense mechanisms > WRKY33-dependent plant immunity (7):
CsaV3_1G004720, CsaV3_2G003860, CsaV3_2G003870, CsaV3_3G033350, CsaV3_3G040160, CsaV3_4G029660, CsaV3_5G036860

External stimuli response > pathogen > defense mechanisms > pathogen polygalacturonase inhibitor (PGIP) (2):
- CsaV3_4G005640
- CsaV3_4G010610
